Chorismate biosynthesis in Rhizobacter terrae

Class: Metabolic intermediate biosynthesis. Proteins placed by automatic annotation (unreviewed entries).

Sub-pathway: chorismate from D-erythrose 4-phosphate and phosphoenolpyruvate
Step 1 of 7: 3-deoxy-7-phosphoheptulonate synthase (EC 2.5.1.54). Genes: DZC73_15130 (A0A3N7HQN9), DZC73_13260 (A0A3N7HTJ6)
  D-erythrose 4-phosphate + phosphoenolpyruvate + H2O = 7-phospho-2-dehydro-3-deoxy-D-arabino-heptonate + phosphate [RHEA:14717]
Step 2 of 7: 3-dehydroquinate synthase (EC 4.2.3.4). Genes: aroB (DZC73_05060, A0A3N7HZ48)
  7-phospho-2-dehydro-3-deoxy-D-arabino-heptonate = 3-dehydroquinate + phosphate [RHEA:21968]
Step 3 of 7: 3-dehydroquinate dehydratase (EC 4.2.1.10). Genes: aroQ (DZC73_19295, A0A3N7IWT9), aroQ (DZC73_04255, A0A3N7J611)
  3-dehydroquinate = 3-dehydroshikimate + H2O [RHEA:21096]
Step 4 of 7: shikimate dehydrogenase (NADP(+)) (EC 1.1.1.25). Genes: aroE (DZC73_19315, A0A3N7HQ34), aroE (DZC73_04240, A0A3N7JZP3)
  shikimate + NADP(+) = 3-dehydroshikimate + NADPH + H(+) [RHEA:17737]
Step 5 of 7: shikimate kinase (EC 2.7.1.71). Genes: aroK (DZC73_23155, A0A3N7HLR7), aroK (DZC73_05065, A0A3N7J6G2)
  shikimate + ATP = 3-phosphoshikimate + ADP + H(+) [RHEA:13121]
Step 6 of 7: 3-phosphoshikimate 1-carboxyvinyltransferase (EC 2.5.1.19). Genes: aroA (DZC73_02465, A0A3N7K4U6)
  3-phosphoshikimate + phosphoenolpyruvate = 5-O-(1-carboxyvinyl)-3-phosphoshikimate + phosphate [RHEA:21256]
Step 7 of 7: chorismate synthase (EC 4.2.3.5). Genes: aroC (DZC73_07145, A0A3N7HTP8)
  5-O-(1-carboxyvinyl)-3-phosphoshikimate = chorismate + phosphate [RHEA:21020]
